Organism: Sphingomonas gei. Proteins placed by automatic annotation (unreviewed entries).

Member: tRNA (guanine(46)-N(7))-methyltransferase (EC 2.1.1.33). Genes: trmB (E5A73_05585, A0A4S1XGR5)
  guanosine(46) in tRNA + S-adenosyl-L-methionine = N(7)-methylguanosine(46) in tRNA + S-adenosyl-L-homocysteine [RHEA:42708]

Pathway: N(7)-methylguanine-tRNA biosynthesis (trna modification) in Sphingomonas gei.
